ecModel_batch_curated (Yeast-Species-GEMs, ec_Zygosaccharomyces_rouxii_GEM): Nitrogen metabolism
Organism: Zygosaccharomyces rouxii
4 reactions and 4 genes.

- 2-oxoglutarate + ammonium + H+ + NADPH => H2O + L-glutamate + NADP(+) in the cytoplasm. glutamate dehydrogenase (NADP) (EC 1.4.1.4), encoded by ZYRO0C00396g [C5DSI5_ZYGRC].
- H2O + L-glutamate + NAD + 1.1574e-05 prot_C5DTM8 => 2-oxoglutarate + ammonium + H+ + NADH in the cytoplasm. glutamate dehydrogenase (NAD) (No1), encoded by C5DTM8_ZYGRC.
- 2-oxoglutarate + H+ + L-glutamine + NADH => 2 L-glutamate + NAD in the cytoplasm. glutamate synthase (NADH2) (EC 1.4.1.14), encoded by C5DQS4_ZYGRC.
- ammonium + ATP + L-glutamate + 3.9124e-05 prot_C5E113 => ADP + H+ + L-glutamine + phosphate in the cytoplasm. glutamine synthetase (No1), encoded by C5E113_ZYGRC.